Organism: Microlunatus elymi. Proteins placed by automatic annotation (unreviewed entries).

Sub-pathway: L-tryptophan from chorismate
Step 1 of 5: anthranilate synthase (EC 4.1.3.27). Genes: trpE (FOE78_14545, A0A516Q0N0)
  chorismate + L-glutamine = anthranilate + pyruvate + L-glutamate + H(+) [RHEA:21732]
Step 2 of 5: anthranilate phosphoribosyltransferase (EC 2.4.2.18). Genes: trpD (FOE78_18565, A0A516Q2I3)
  N-(5-phospho-beta-D-ribosyl)anthranilate + diphosphate = 5-phospho-alpha-D-ribose 1-diphosphate + anthranilate [RHEA:11768]
Step 4 of 5: indole-3-glycerol-phosphate synthase (EC 4.1.1.48). Genes: trpC (FOE78_14530, A0A516Q0M8)
  1-(2-carboxyphenylamino)-1-deoxy-D-ribulose 5-phosphate + H(+) = (1S,2R)-1-C-(indol-3-yl)glycerol 3-phosphate + CO2 + H2O [RHEA:23476]
Step 5 of 5: tryptophan synthase (EC 4.2.1.20). Genes: trpB (FOE78_14525, A0A516Q0K9), trpA (FOE78_14520, A0A516Q0S0)
  (1S,2R)-1-C-(indol-3-yl)glycerol 3-phosphate + L-serine = D-glyceraldehyde 3-phosphate + L-tryptophan + H2O [RHEA:10532]

Pathway: L-tryptophan biosynthesis (amino-acid biosynthesis) in Microlunatus elymi.
